A KEGG organism pathway
Organism: Methylobacterium radiodurans (Prokaryotes > Bacteria > Alphaproteobacteria > Methylobacterium)
Projected from a reference pathway through KEGG orthologs, so not all of it need apply to this organism.

## Reaction sequence 1
Step 1: Chorismate => Anthranilate. Chorismate + Ammonia <=> Anthranilate + Pyruvate + H2O (R00985, EC 4.1.3.27). Catalysed by anthranilate synthase component I: trpE (DK427_04015); anthranilate synthase component II: DK427_05655. Alternatively: Chorismate + L-Glutamine <=> Anthranilate + Pyruvate + L-Glutamate (R00986, EC 4.1.3.27). Catalysed by anthranilate synthase component I: trpE; anthranilate synthase component II: DK427_05655.
Step 2: Anthranilate <=> N-(5-Phospho-D-ribosyl)anthranilate. N-(5-Phospho-D-ribosyl)anthranilate + Diphosphate <=> Anthranilate + 5-Phospho-alpha-D-ribose 1-diphosphate (R01073, EC 2.4.2.18). Catalysed by anthranilate phosphoribosyltransferase: trpD (DK427_05650).
Step 3: N-(5-Phospho-D-ribosyl)anthranilate <=> 1-(2-Carboxyphenylamino)-1-deoxy-D-ribulose 5-phosphate (R03509, EC 5.3.1.24). Catalysed by phosphoribosylanthranilate isomerase: DK427_17020.
Step 4: 1-(2-Carboxyphenylamino)-1-deoxy-D-ribulose 5-phosphate <=> Indoleglycerol phosphate. 1-(2-Carboxyphenylamino)-1-deoxy-D-ribulose 5-phosphate <=> Indoleglycerol phosphate + CO2 + H2O (R03508, EC 4.1.1.48). Catalysed by indole-3-glycerol phosphate synthase: DK427_05645.
Step 5: Indoleglycerol phosphate <=> L-Tryptophan. L-Serine + Indoleglycerol phosphate <=> L-Tryptophan + D-Glyceraldehyde 3-phosphate + H2O (R02722, EC 4.2.1.20). Catalysed by tryptophan synthase alpha chain: DK427_06265; tryptophan synthase beta chain: trpB (DK427_17015).

## Reaction sequence 2 (genes listed for only part of it)
Step 1: Phosphoenolpyruvate + D-Erythrose 4-phosphate => 2-Dehydro-3-deoxy-D-arabino-heptonate 7-phosphate. Phosphoenolpyruvate + D-Erythrose 4-phosphate + H2O <=> 2-Dehydro-3-deoxy-D-arabino-heptonate 7-phosphate + Orthophosphate (R01826, EC 2.5.1.54). Catalysed by 3-deoxy-7-phosphoheptulonate synthase: DK427_08165.
Step 2: 2-Dehydro-3-deoxy-D-arabino-heptonate 7-phosphate => 3-Dehydroquinate. Reaction R03083. No gene is listed for this step.
Step 3: 3-Dehydroquinate <=> 3-Dehydroshikimate. 3-Dehydroquinate <=> 3-Dehydroshikimate + H2O (R03084, EC 4.2.1.10). Catalysed by 3-dehydroquinate dehydratase II: aroQ (DK427_02575), DK427_02450.
Step 4: 3-Dehydroshikimate <=> Shikimate. Shikimate + NADP+ <=> 3-Dehydroshikimate + NADPH + H+ (R02413, EC 1.1.1.25). Catalysed by shikimate dehydrogenase: DK427_03880.
Step 5: Shikimate => Shikimate 3-phosphate. Reaction R02412. No gene is listed for this step.
Step 6: Shikimate 3-phosphate <=> 5-O-(1-Carboxyvinyl)-3-phosphoshikimate. Phosphoenolpyruvate + Shikimate 3-phosphate <=> Orthophosphate + 5-O-(1-Carboxyvinyl)-3-phosphoshikimate (R03460, EC 2.5.1.19). Catalysed by 3-phosphoshikimate 1-carboxyvinyltransferase: aroA (DK427_15970).
Step 7: 5-O-(1-Carboxyvinyl)-3-phosphoshikimate => Chorismate. 5-O-(1-Carboxyvinyl)-3-phosphoshikimate <=> Chorismate + Orthophosphate (R01714, EC 4.2.3.5). Catalysed by chorismate synthase: DK427_14335.

## Further reactions
- Prephenate => Phenylpyruvate. Prephenate <=> Phenylpyruvate + H2O + CO2 (R01373, EC 4.2.1.51). Catalysed by prephenate dehydratase: DK427_14825.
- Phenylpyruvate <=> L-Phenylalanine. L-Phenylalanine + 2-Oxoglutarate <=> Phenylpyruvate + L-Glutamate (R00694, EC 2.6.1.1, 2.6.1.9). Catalysed by aspartate aminotransferase: DK427_11635, DK427_11590; histidinol-phosphate aminotransferase: DK427_06835.
- Prephenate <=> 3-(4-Hydroxyphenyl)pyruvate. Prephenate + NAD+ <=> 3-(4-Hydroxyphenyl)pyruvate + CO2 + NADH + H+ (R01728, EC 1.3.1.12). Catalysed by cyclohexadieny/prephenate dehydrogenase: DK427_06840; prephenate dehydrogenase: DK427_14780.
- 3-(4-Hydroxyphenyl)pyruvate <=> L-Tyrosine. L-Tyrosine + 2-Oxoglutarate <=> 3-(4-Hydroxyphenyl)pyruvate + L-Glutamate (R00734, EC 2.6.1.1, 2.6.1.9). Catalysed by aspartate aminotransferase: DK427_11635, DK427_11590; histidinol-phosphate aminotransferase: DK427_06835.
- L-Arogenate => L-Tyrosine. L-Arogenate + NAD+ <=> L-Tyrosine + CO2 + NADH + H+ (R00732, EC 1.3.1.43). Catalysed by cyclohexadieny/prephenate dehydrogenase: DK427_06840.
- L-Arogenate => L-Phenylalanine. L-Arogenate <=> L-Phenylalanine + H2O + CO2 (R00691, EC 4.2.1.51). Catalysed by prephenate dehydratase: DK427_14825.
- Indoleglycerol phosphate <=> Indole. Indoleglycerol phosphate <=> Indole + D-Glyceraldehyde 3-phosphate (R02340, EC 4.2.1.20). Catalysed by tryptophan synthase alpha chain: DK427_06265; tryptophan synthase beta chain: trpB.
- Indole => L-Tryptophan. L-Serine + Indole <=> L-Tryptophan + H2O (R00674, EC 4.2.1.20). Catalysed by tryptophan synthase alpha chain: DK427_06265; tryptophan synthase beta chain: trpB.

Name of this pathway: Phenylalanine, tyrosine and tryptophan biosynthesis - Methylobacterium radiodurans
KEGG pathway meti00400
Class: Metabolism > Amino acid metabolism

## Modules complete in this genome
- Tryptophan biosynthesis, chorismate => tryptophan (M00023)
